Nitrate reduction (assimilation) in Micromonospora phaseoli

Class: Nitrogen metabolism. Proteins placed by automatic annotation (unreviewed entries).

Member: assimilatory sulfite reductase (ferredoxin) (EC 1.8.7.1). Genes: SAMN05443287_103416 (A0A1H6X611)
  hydrogen sulfide + 6 oxidized [2Fe-2S]-[ferredoxin] + 3 H2O = sulfite + 6 reduced [2Fe-2S]-[ferredoxin] + 7 H(+) [RHEA:23132]
